Pavir.2KG230400 targets (part 5 of 11)
Panicum virgatum, PlantRegMap

Genes with the motif in their promoter, continued:
Pavir.5NG439200, Pavir.4KG325400, Pavir.5NG503200, Pavir.4KG209000, Pavir.5NG264000, Pavir.4NG045200, Pavir.7NG096000, Pavir.8KG122100, Pavir.4NG027200, Pavir.1KG321000, Pavir.3KG393700, Pavir.9NG358500, Pavir.2KG287700, Pavir.5NG561700, Pavir.J535900, Pavir.9NG775300, Pavir.6NG351100, Pavir.4NG000300, Pavir.6NG344400, Pavir.3KG037100, Pavir.J223500, Pavir.J333500, Pavir.1KG171400, Pavir.2KG175000, Pavir.2NG420900,
Pavir.6NG196800, Pavir.1NG202600, Pavir.8KG287400, Pavir.6NG247900, Pavir.6KG356200, Pavir.5KG006900, Pavir.5KG716300, Pavir.5KG088500, Pavir.2NG255700, Pavir.9KG385700, Pavir.1KG262800, Pavir.2NG351700, Pavir.8KG395200, Pavir.1NG558100, Pavir.8KG304100, Pavir.6NG173400, Pavir.7NG124800, Pavir.6NG091000, Pavir.9NG639700, Pavir.3KG290700, Pavir.4KG225800, Pavir.3KG170900, Pavir.3NG043300, Pavir.3KG513600, Pavir.4KG185200,
Pavir.7NG129500, Pavir.5KG645700, Pavir.2KG262700, Pavir.1NG476800, Pavir.J335600, Pavir.4KG190200, Pavir.1NG245700, Pavir.7NG311100, Pavir.5NG294000, Pavir.2KG038100, Pavir.1NG139300, Pavir.3KG572900, Pavir.4NG030600, Pavir.9NG103400, Pavir.5KG077700, Pavir.8NG264700, Pavir.1KG166500, Pavir.3KG069600, Pavir.J428300, Pavir.1KG372200, Pavir.9NG238000, Pavir.9NG616800, Pavir.1KG275400, Pavir.5KG245600, Pavir.4KG180400,
Pavir.5NG261900, Pavir.3NG001300, Pavir.8NG074100, Pavir.9NG020700, Pavir.5NG052600, Pavir.1KG037500, Pavir.6NG033000, Pavir.6KG083500, Pavir.4NG321600, Pavir.9NG179900, Pavir.J387600, Pavir.1KG382900, Pavir.8KG355000, Pavir.9NG004300, Pavir.1KG250100, Pavir.6KG393400, Pavir.5KG184400, Pavir.1KG249600, Pavir.5KG744400, Pavir.6KG362900, Pavir.1KG318000, Pavir.5NG004600, Pavir.6KG181800, Pavir.1NG252700, Pavir.3NG025100,
Pavir.2NG516700, Pavir.9NG243000, Pavir.1NG510100, Pavir.9KG335400, Pavir.1NG346100, Pavir.7KG196100, Pavir.J178800, Pavir.2KG260300, Pavir.9NG420800, Pavir.6KG046500, Pavir.3NG253300, Pavir.1KG355700, Pavir.8KG169300, Pavir.3NG164900, Pavir.J412200, Pavir.2NG330800, Pavir.7KG041900, Pavir.5NG388900, Pavir.9KG057200, Pavir.9KG252400, Pavir.7KG388800, Pavir.4NG277800, Pavir.7KG072000, Pavir.8KG383400, Pavir.5KG144300,
Pavir.9NG207900, Pavir.7KG185200, Pavir.4KG290400, Pavir.8NG141100, Pavir.3NG305700, Pavir.9NG078200, Pavir.7KG257300, Pavir.1NG149400, Pavir.6NG060400, Pavir.7NG436900, Pavir.8NG136400, Pavir.1NG484200, Pavir.5KG765900, Pavir.J065300, Pavir.9KG494600, Pavir.5NG263600, Pavir.9NG769700, Pavir.4KG393900, Pavir.3NG110700, Pavir.3KG075800, Pavir.9KG039000, Pavir.2NG428800, Pavir.1NG063400, Pavir.7KG234400, Pavir.1NG539700,
Pavir.1KG544800, Pavir.9KG115100, Pavir.4NG093300, Pavir.2KG107600, Pavir.J384300, Pavir.J711800, Pavir.J142500, Pavir.7KG162000, Pavir.5KG651100, Pavir.7KG125000, Pavir.3NG076000, Pavir.4NG077600, Pavir.1NG301900, Pavir.J473700, Pavir.8KG188200, Pavir.3KG526300, Pavir.2KG206900, Pavir.5NG172900, Pavir.9NG425600, Pavir.5NG175300, Pavir.7NG170400, Pavir.4NG211800, Pavir.2KG043800, Pavir.8NG207000, Pavir.9NG722100,
Pavir.9NG475000, Pavir.6KG190700, Pavir.8NG208300, Pavir.9NG817800, Pavir.3NG017200, Pavir.9KG330200, Pavir.2KG581000, Pavir.9NG330800, Pavir.3KG250500, Pavir.5KG642000, Pavir.9NG127000, Pavir.7KG044700, Pavir.5KG746600, Pavir.J062700, Pavir.2KG359300, Pavir.2KG558700, Pavir.5KG451000, Pavir.9KG461300, Pavir.1NG075400, Pavir.1NG131300, Pavir.2NG129100, Pavir.5KG364500, Pavir.4NG000200, Pavir.1NG565200, Pavir.9KG596500,
Pavir.2KG514800, Pavir.3NG031000, Pavir.9NG146200, Pavir.3KG525800, Pavir.8KG389400, Pavir.6KG173100, Pavir.7KG212600, Pavir.5KG740900, Pavir.5NG190900, Pavir.5KG154400, Pavir.9NG362800, Pavir.3KG470700, Pavir.7KG368500, Pavir.6NG342000, Pavir.3KG365300, Pavir.2KG467500, Pavir.8NG016200, Pavir.1KG226000, Pavir.8KG122400, Pavir.5NG419900, Pavir.9NG160700, Pavir.6NG233100, Pavir.4NG331300, Pavir.5KG309400, Pavir.3NG149800,
Pavir.4KG344000, Pavir.2NG169300, Pavir.2NG444700, Pavir.8NG083900, Pavir.8NG266700, Pavir.8KG212700, Pavir.9NG328300, Pavir.3NG313900, Pavir.1NG079800, Pavir.3NG055600, Pavir.J099100, Pavir.2KG174000, Pavir.J205100, Pavir.1KG291300, Pavir.1KG477400, Pavir.2KG318100, Pavir.7NG433700, Pavir.9NG112100, Pavir.9NG813300, Pavir.6NG316000, Pavir.2NG444900, Pavir.9NG407200, Pavir.1KG309100, Pavir.9KG224000, Pavir.4KG054600,
Pavir.1KG382200, Pavir.2NG618300, Pavir.9NG751400, Pavir.8NG217500, Pavir.6NG138400, Pavir.7NG369500, Pavir.5NG642400, Pavir.1NG115000, Pavir.4KG052500, Pavir.J540000, Pavir.2KG329100, Pavir.3KG441200, Pavir.9NG385000, Pavir.1KG454400, Pavir.4KG098000, Pavir.2KG255400, Pavir.3KG302800, Pavir.3KG148200, Pavir.3NG302400, Pavir.9NG168900, Pavir.9NG217500, Pavir.9KG216400, Pavir.2NG588100, Pavir.4NG236100, Pavir.5NG615600,
Pavir.8NG147500, Pavir.7KG299500, Pavir.1KG277700, Pavir.1KG305000, Pavir.J011600, Pavir.4KG014800, Pavir.6NG032500, Pavir.2KG327100, Pavir.3KG347300, Pavir.2NG458300, Pavir.7NG163300, Pavir.6NG010600, Pavir.6KG182500, Pavir.2KG202200, Pavir.8KG100800, Pavir.9NG135600, Pavir.9NG221900, Pavir.9NG001100, Pavir.5NG144500, Pavir.2NG093400, Pavir.6NG057100, Pavir.7KG112300, Pavir.3KG137500, Pavir.9KG211300, Pavir.2KG548700,
Pavir.5NG373200, Pavir.3KG093600, Pavir.9NG430200, Pavir.1NG346000, Pavir.2NG210500, Pavir.9NG639400, Pavir.9KG361000, Pavir.4KG051500, Pavir.2NG149600, Pavir.3KG045000, Pavir.5KG765200, Pavir.7NG244500, Pavir.6KG047200, Pavir.2KG389100, Pavir.6NG044300, Pavir.7NG437200, Pavir.6KG225900, Pavir.8NG060700, Pavir.6KG019000, Pavir.9KG169100, Pavir.5NG351900, Pavir.2KG492100, Pavir.8NG168600, Pavir.7NG153300, Pavir.8NG054900,
Pavir.9NG559800, Pavir.5NG237900, Pavir.3KG107600, Pavir.3NG246100, Pavir.6KG176500, Pavir.5KG139000, Pavir.3KG276200, Pavir.7NG350100, Pavir.1KG256200, Pavir.1KG400200, Pavir.2KG342800, Pavir.3NG318800, Pavir.9NG322900, Pavir.9KG069200, Pavir.J732100, Pavir.1NG212700, Pavir.2KG190500, Pavir.9NG388600, Pavir.J403700, Pavir.1NG554000, Pavir.9KG020700, Pavir.8KG063800, Pavir.5NG377900, Pavir.8NG238400, Pavir.3KG049500,
Pavir.6KG370500, Pavir.3KG227300, Pavir.1KG093200, Pavir.6NG298300, Pavir.9KG472100, Pavir.3KG121900, Pavir.6NG117500, Pavir.7KG334900, Pavir.9NG534300, Pavir.9KG260000, Pavir.7KG311900, Pavir.2KG350900, Pavir.5KG331600, Pavir.3KG380300, Pavir.7NG087400, Pavir.3NG281300, Pavir.2NG045000, Pavir.1NG401500, Pavir.6KG167800, Pavir.9NG807200, Pavir.1KG377600, Pavir.1KG238400, Pavir.5NG192300, Pavir.6KG363100, Pavir.4KG396400,
Pavir.9KG002300, Pavir.4KG122900, Pavir.2NG319100, Pavir.1NG014900, Pavir.2KG536400, Pavir.7KG138700, Pavir.6KG098000, Pavir.9NG478700, Pavir.J313900, Pavir.7KG271100, Pavir.1KG305700, Pavir.3KG206400, Pavir.5KG009500, Pavir.5KG138000, Pavir.9KG131100, Pavir.1KG339300, Pavir.9KG053800, Pavir.9NG703100, Pavir.3NG281000, Pavir.9NG792400, Pavir.4KG239500, Pavir.1NG473100, Pavir.6KG412200, Pavir.3KG287000, Pavir.J735200,
Pavir.8KG325200, Pavir.8KG150100, Pavir.2NG241400, Pavir.7KG379800, Pavir.9NG110000, Pavir.2KG056900, Pavir.7KG104400, Pavir.9NG645400, Pavir.2KG268900, Pavir.1KG338500, Pavir.8NG282800, Pavir.J239400, Pavir.9NG039700, Pavir.8NG054000, Pavir.5NG415300, Pavir.9NG629500, Pavir.9NG103200, Pavir.9NG476400, Pavir.3NG148800, Pavir.5NG467800, Pavir.7NG188700, Pavir.2KG018200, Pavir.1NG512400, Pavir.2KG244000, Pavir.7NG207700,
Pavir.J322000, Pavir.9KG383900, Pavir.7NG064400, Pavir.9NG684400, Pavir.1NG131600, Pavir.1KG508800, Pavir.2NG647200, Pavir.J322600, Pavir.3NG193700, Pavir.1NG292900, Pavir.5NG358900, Pavir.3KG140000, Pavir.5KG193800, Pavir.6NG331900, Pavir.4NG224900, Pavir.4KG297500, Pavir.9NG125700, Pavir.1KG372600, Pavir.5NG069900, Pavir.5KG324700, Pavir.9KG557400, Pavir.6KG220000, Pavir.2KG185800, Pavir.9KG546000, Pavir.9KG084200,
Pavir.1KG531100, Pavir.9NG604100, Pavir.8NG210600, Pavir.3NG008200, Pavir.5KG151900, Pavir.2KG204000, Pavir.5NG244400, Pavir.4KG015600, Pavir.5NG122700, Pavir.J395000, Pavir.9NG035900, Pavir.J425000, Pavir.4NG006300, Pavir.8NG307800, Pavir.2KG223500, Pavir.8KG112800, Pavir.4NG062800, Pavir.3NG256800, Pavir.9KG549600, Pavir.6NG064700, Pavir.1KG333500, Pavir.9NG071900, Pavir.5NG304600, Pavir.9NG397900, Pavir.2KG274200,
Pavir.1NG543900, Pavir.2NG120200, Pavir.2NG438300, Pavir.1NG250100, Pavir.2NG114400, Pavir.3KG100700, Pavir.3KG450200, Pavir.9NG617100, Pavir.5KG061500, Pavir.5KG452700, Pavir.5NG441500, Pavir.5NG255700, Pavir.2KG203700, Pavir.9NG593500, Pavir.7NG035100, Pavir.8NG323900, Pavir.8KG363300, Pavir.6NG261700, Pavir.3NG266900, Pavir.1NG268300, Pavir.7KG033300, Pavir.7NG253600, Pavir.4KG411600, Pavir.3KG191300, Pavir.5KG260500,
Pavir.9KG276400, Pavir.4NG330400, Pavir.2KG544300, Pavir.7NG047600, Pavir.9NG712500, Pavir.4KG247500, Pavir.8NG077400, Pavir.6NG087700, Pavir.9KG494900, Pavir.5KG264500, Pavir.7NG073200, Pavir.8NG329600, Pavir.2KG019200, Pavir.3NG159300, Pavir.1KG192200, Pavir.5NG073900, Pavir.7KG310900, Pavir.2KG186300, Pavir.1NG375800, Pavir.5KG434000, Pavir.1NG269300, Pavir.8NG182000, Pavir.5KG093100, Pavir.6NG262000, Pavir.9NG492800,
Pavir.8KG058500, Pavir.6KG323500, Pavir.1KG396100, Pavir.4KG169300, Pavir.1KG460600, Pavir.J508400, Pavir.4NG112600, Pavir.3KG160500, Pavir.5KG562000, Pavir.1NG522000, Pavir.8NG334000, Pavir.6KG275600, Pavir.7NG002700, Pavir.J791000, Pavir.5KG482000, Pavir.9NG744500, Pavir.J184200, Pavir.5KG733500, Pavir.5KG062000, Pavir.9NG212100, Pavir.5KG758000, Pavir.1KG529000, Pavir.4NG128200, Pavir.2KG224800, Pavir.5NG346000,
Pavir.5KG539200, Pavir.1KG317300, Pavir.1NG267800, Pavir.1KG176100, Pavir.1KG260700, Pavir.8KG389600, Pavir.9NG467900, Pavir.9NG224000, Pavir.3KG462100, Pavir.9KG469000, Pavir.9NG735300, Pavir.9KG254600, Pavir.9NG353600, Pavir.9NG705400, Pavir.2NG315300, Pavir.2KG192400, Pavir.8KG209600, Pavir.2NG395900, Pavir.5KG591300, Pavir.J779700, Pavir.9KG462800, Pavir.7NG067000, Pavir.1KG025200, Pavir.J451100, Pavir.5NG122800,
Pavir.1NG110300, Pavir.5KG033200, Pavir.5NG138000, Pavir.9KG159700, Pavir.5KG684900, Pavir.6KG081100, Pavir.4NG213400, Pavir.7KG200600, Pavir.5KG098500, Pavir.1NG118600, Pavir.5NG394200, Pavir.2KG218200, Pavir.1KG106900, Pavir.7KG069300, Pavir.5KG659200, Pavir.9NG609100, Pavir.6KG039500, Pavir.6NG046000, Pavir.7NG407300, Pavir.7NG010100, Pavir.9NG148300, Pavir.3KG012700, Pavir.J239500, Pavir.J278800, Pavir.7KG054700,
Pavir.9NG674700, Pavir.5NG215600, Pavir.5KG262200, Pavir.7KG219700, Pavir.2NG195200, Pavir.4NG226500, Pavir.4KG323700, Pavir.5KG676600, Pavir.9KG501000, Pavir.2NG409000, Pavir.4KG230400, Pavir.2KG306800, Pavir.3KG194200, Pavir.9KG083300, Pavir.6NG217200, Pavir.5NG275700, Pavir.4KG364700, Pavir.2KG331500, Pavir.4KG272400, Pavir.4KG226200, Pavir.J252100, Pavir.6NG170000, Pavir.1KG140300, Pavir.2NG415300, Pavir.2NG379300,
Pavir.3KG551700, Pavir.J415700, Pavir.2NG466600, Pavir.4KG101900, Pavir.6KG213800, Pavir.8KG310700, Pavir.9NG054000, Pavir.1KG440700, Pavir.4KG058800, Pavir.9NG725400, Pavir.J563100, Pavir.6NG045400, Pavir.2KG308200, Pavir.9KG065200, Pavir.2NG504500, Pavir.J512700, Pavir.5KG266700, Pavir.5KG454100, Pavir.5KG119900, Pavir.2KG342300, Pavir.4NG238500, Pavir.5NG264700, Pavir.1NG022600, Pavir.5KG563500, Pavir.9KG388700,
Pavir.J371200, Pavir.9NG066600, Pavir.5KG282100, Pavir.1KG169600, Pavir.4NG175700, Pavir.8NG260900, Pavir.7KG298400, Pavir.J715300, Pavir.9NG705000, Pavir.7NG365500, Pavir.2NG380900, Pavir.9KG326600, Pavir.2NG045600, Pavir.2KG089000, Pavir.6NG345100, Pavir.J568300, Pavir.9NG022800, Pavir.2KG062000, Pavir.6NG280800, Pavir.5NG463900, Pavir.7KG130200, Pavir.5KG056200, Pavir.9NG520500, Pavir.7NG443800, Pavir.J212600,
Pavir.3NG222000, Pavir.2KG458600, Pavir.2NG417000, Pavir.1KG310800, Pavir.9KG167700, Pavir.5KG191000, Pavir.1NG095200, Pavir.4NG214900, Pavir.2KG316000, Pavir.9KG531100, Pavir.4NG072200, Pavir.7NG357500, Pavir.3NG132200, Pavir.2KG106600, Pavir.6KG022400, Pavir.1KG518700, Pavir.J340200, Pavir.9KG431900, Pavir.7KG044400, Pavir.2NG231500, Pavir.6KG311600, Pavir.2NG266100, Pavir.9NG794900, Pavir.3NG048300, Pavir.3KG514200,
Pavir.9KG507800, Pavir.7KG137400, Pavir.2NG364700, Pavir.5NG539300, Pavir.8KG333800, Pavir.9NG692100, Pavir.9KG230600, Pavir.1KG018800, Pavir.7NG326900, Pavir.7KG068200, Pavir.4NG271700, Pavir.3KG490300, Pavir.9KG357200, Pavir.2NG253600, Pavir.5KG426100, Pavir.2KG129000, Pavir.7NG287500, Pavir.1KG288400, Pavir.2NG490500, Pavir.1KG183500, Pavir.7KG361100, Pavir.9NG162500, Pavir.5KG645500, Pavir.1KG158500, Pavir.1KG547200,
Pavir.1NG349300, Pavir.4NG283900, Pavir.9KG062700, Pavir.2NG346000, Pavir.1NG559100, Pavir.3KG055100, Pavir.7KG081500, Pavir.3KG036100, Pavir.1NG129200, Pavir.6NG315400, Pavir.J127500, Pavir.2NG295200, Pavir.J543600, Pavir.5KG088000, Pavir.3KG576700, Pavir.7NG414900, Pavir.2KG308300, Pavir.2KG071600, Pavir.3NG270000, Pavir.3NG224400, Pavir.4KG103500, Pavir.1NG213700, Pavir.6KG295600, Pavir.4NG266400, Pavir.9NG678700,
Pavir.9NG432500, Pavir.1KG037900, Pavir.2KG524500, Pavir.1NG293200, Pavir.2KG368200, Pavir.8NG045300, Pavir.J272900, Pavir.1NG539300, Pavir.9NG023700, Pavir.6NG199300, Pavir.1NG102300, Pavir.5KG737400, Pavir.2KG437200, Pavir.9KG241200, Pavir.7KG360000, Pavir.9KG223800, Pavir.6KG195100, Pavir.3KG125700, Pavir.J020600, Pavir.7KG239000, Pavir.5KG149600, Pavir.5KG509100, Pavir.2NG115900, Pavir.5NG117600, Pavir.9NG644100,
Pavir.8NG118200, Pavir.6NG023400, Pavir.6KG070500, Pavir.9NG116900, Pavir.9KG138600, Pavir.6KG390900, Pavir.8KG362500, Pavir.3KG277900, Pavir.9KG359500, Pavir.J368300, Pavir.1KG120200, Pavir.7NG136800, Pavir.7KG041300, Pavir.2KG450600, Pavir.J106700, Pavir.9NG128500, Pavir.9NG828800, Pavir.9NG126900, Pavir.7KG273400, Pavir.2NG025400, Pavir.1NG262800, Pavir.5NG334300, Pavir.9KG304000, Pavir.4KG390600, Pavir.J007400,
Pavir.5KG463600, Pavir.3NG279800, Pavir.J721300, Pavir.1NG139800, Pavir.7NG419800, Pavir.7NG329100, Pavir.4KG395000, Pavir.6NG022300, Pavir.J789900, Pavir.3KG528000, Pavir.9KG023600, Pavir.1KG398900, Pavir.5KG733300, Pavir.6NG160400, Pavir.4KG327300, Pavir.1NG176300, Pavir.5KG421300, Pavir.2KG543300, Pavir.3KG414500, Pavir.5KG703700, Pavir.2KG233400, Pavir.3KG043200, Pavir.2NG081500, Pavir.2NG476000, Pavir.1KG439000,
Pavir.9NG848200, Pavir.3KG180400, Pavir.1NG290200, Pavir.8KG308100, Pavir.3KG391100, Pavir.2KG476000, Pavir.9NG523500, Pavir.7NG155400, Pavir.J503400, Pavir.3NG135900, Pavir.J228600, Pavir.1NG230200, Pavir.6KG256000, Pavir.2NG610900, Pavir.1KG214600, Pavir.J425900, Pavir.8NG149300, Pavir.1NG186700, Pavir.1NG317300, Pavir.7KG394400, Pavir.5KG335200, Pavir.9KG471500, Pavir.3NG043500, Pavir.9NG600400, Pavir.2KG415000,
Pavir.1NG229600, Pavir.1KG225300, Pavir.9NG675500, Pavir.2KG055400, Pavir.2NG292400, Pavir.3KG521800, Pavir.9NG571300, Pavir.9NG699300, Pavir.3KG198200, Pavir.2KG088400, Pavir.5NG330000, Pavir.3NG172700, Pavir.2NG126800, Pavir.J543300, Pavir.4NG282000, Pavir.8KG010600, Pavir.2KG036300, Pavir.5KG053800, Pavir.9KG624700, Pavir.6KG351700, Pavir.7NG026000, Pavir.7KG046500, Pavir.2KG359400, Pavir.9NG820000, Pavir.9NG659200,
Pavir.4KG157600, Pavir.2NG649300, Pavir.8KG159500, Pavir.3NG291400, Pavir.6KG068000, Pavir.4NG252400, Pavir.9KG004200, Pavir.4NG006200, Pavir.1NG147700, Pavir.5NG240600, Pavir.5KG092600, Pavir.5NG252800, Pavir.1KG139100, Pavir.2KG299000, Pavir.1KG025400, Pavir.4NG009300, Pavir.9NG641500, Pavir.6NG018600, Pavir.1KG125400, Pavir.5KG249700, Pavir.5KG375900, Pavir.2KG111600, Pavir.3NG154000, Pavir.1KG149700, Pavir.4NG237600,
Pavir.6KG046000, Pavir.4NG320500, Pavir.6NG188700, Pavir.2NG055600, Pavir.8KG134800, Pavir.2NG469200, Pavir.7NG142100, Pavir.1NG175000, Pavir.4KG058000, Pavir.6NG245000, Pavir.6NG146300, Pavir.1NG532800, Pavir.1KG411800, Pavir.1KG184700, Pavir.1KG380200, Pavir.1KG386200, Pavir.1KG470500, Pavir.5NG213600, Pavir.1NG118700, Pavir.2KG595300, Pavir.9NG262200, Pavir.6NG028900, Pavir.1NG285400, Pavir.9KG246600, Pavir.5NG006900,
Pavir.3NG110400, Pavir.1NG432000, Pavir.3KG194900, Pavir.1NG017800, Pavir.9KG481500, Pavir.9NG178300, Pavir.5NG410800, Pavir.4KG063600, Pavir.2NG406500, Pavir.8KG027500, Pavir.9KG410800, Pavir.2NG503400, Pavir.2NG003100, Pavir.5NG438800, Pavir.7KG157000, Pavir.7NG405800, Pavir.4NG289300, Pavir.4KG134000, Pavir.8NG355100, Pavir.8NG338800, Pavir.1KG084600, Pavir.9NG471100, Pavir.9NG656900, Pavir.5KG455800, Pavir.6KG188700,
Pavir.J788500, Pavir.9NG747700, Pavir.5KG571200, Pavir.7KG364200, Pavir.4NG271200, Pavir.2KG316800, Pavir.6KG243200, Pavir.3KG207100, Pavir.3KG304500, Pavir.J429500, Pavir.J573200, Pavir.1KG252400, Pavir.2KG551200, Pavir.9NG502100, Pavir.7NG415600, Pavir.8KG144900, Pavir.9NG105700, Pavir.5NG621500, Pavir.1KG550200, Pavir.J766900, Pavir.7KG103600, Pavir.2KG063100, Pavir.9NG301500, Pavir.4NG019200, Pavir.8NG119200,
Pavir.9KG396200, Pavir.J749200, Pavir.4KG287000, Pavir.2NG245900, Pavir.1NG163000, Pavir.5NG280300, Pavir.1NG216400, Pavir.9NG171500, Pavir.7KG425600, Pavir.2KG522700, Pavir.2KG148000, Pavir.9NG049100, Pavir.6NG031700, Pavir.4NG156700, Pavir.3NG210400, Pavir.3KG169100, Pavir.3KG062700, Pavir.2KG466000, Pavir.9NG846600, Pavir.4KG172700, Pavir.6NG079900, Pavir.1NG135600, Pavir.1KG287800, Pavir.1NG481700, Pavir.9NG017600,
Pavir.9KG533800, Pavir.9KG263600, Pavir.9NG369700, Pavir.5NG112000, Pavir.8NG270700, Pavir.J542600, Pavir.8NG266600, Pavir.2KG384300, Pavir.3KG377300, Pavir.5KG022400, Pavir.5NG168400, Pavir.4NG269000, Pavir.3KG416700, Pavir.1NG547300, Pavir.8NG323600, Pavir.4KG183100, Pavir.1NG199500, Pavir.5KG248600, Pavir.9NG359200, Pavir.9NG228300, Pavir.9NG161300, Pavir.1NG485000, Pavir.1NG490300, Pavir.6KG204200, Pavir.8NG310300,
Pavir.9KG408800, Pavir.5NG341900, Pavir.2NG239900, Pavir.5NG320700, Pavir.7KG006600, Pavir.9KG390200, Pavir.7NG383600, Pavir.9NG487300, Pavir.5NG422900, Pavir.1NG093400, Pavir.5KG424100, Pavir.3NG264800, Pavir.1NG031700, Pavir.5KG183000, Pavir.5NG427500, Pavir.3KG408200, Pavir.7KG422600, Pavir.5KG087400, Pavir.4KG339900, Pavir.7KG157500, Pavir.3KG265100, Pavir.4NG219300, Pavir.5KG186900, Pavir.4NG010500, Pavir.5KG120400,
Pavir.J253100, Pavir.2NG275200, Pavir.1NG229900, Pavir.5KG646700, Pavir.1KG160100, Pavir.9KG500500, Pavir.3KG115700, Pavir.9KG356600, Pavir.5NG577200, Pavir.3NG152200, Pavir.2KG235700, Pavir.5KG005300, Pavir.4KG186500, Pavir.8NG080700, Pavir.7KG297900, Pavir.7NG191500, Pavir.5KG716200, Pavir.2KG368100, Pavir.7KG152200, Pavir.3NG122100, Pavir.2KG239300, Pavir.2NG009800, Pavir.7KG185300, Pavir.2KG586700, Pavir.6KG062700,
Pavir.5KG245200, Pavir.2NG649200, Pavir.1KG325100, Pavir.8KG367300, Pavir.J655900, Pavir.7KG097000, Pavir.9NG254100, Pavir.1NG079900, Pavir.4KG056900, Pavir.1KG416300, Pavir.9NG590600, Pavir.5KG171000, Pavir.9NG614000, Pavir.5NG177800, Pavir.4NG155700, Pavir.7NG366100, Pavir.6NG060200, Pavir.1NG103600, Pavir.2KG534700, Pavir.3NG306700, Pavir.5KG545100, Pavir.5NG043600, Pavir.8KG136300, Pavir.2NG265500, Pavir.4KG279800,
Pavir.6NG045800, Pavir.9KG303400, Pavir.J274300, Pavir.5NG360500, Pavir.3KG197900, Pavir.2KG330900, Pavir.7NG239900, Pavir.2NG010300, Pavir.9NG241100, Pavir.J131700, Pavir.5KG291200, Pavir.2NG585700, Pavir.1NG486300, Pavir.7NG002800, Pavir.5NG041600, Pavir.2KG356900, Pavir.7KG429400, Pavir.J043700, Pavir.8NG255500, Pavir.2KG051600, Pavir.5KG344400, Pavir.9NG659600, Pavir.9KG136900, Pavir.4KG130600, Pavir.9NG666300,
Pavir.4NG022400, Pavir.5KG276400, Pavir.9NG493400, Pavir.2NG382700, Pavir.9NG398700, Pavir.1KG040200, Pavir.2NG567400, Pavir.2KG596500, Pavir.2NG512100, Pavir.6KG115300, Pavir.8KG200100, Pavir.J545600, Pavir.7KG287800, Pavir.4NG324800, Pavir.1NG112900, Pavir.3KG401800, Pavir.3NG079600, Pavir.4NG072500, Pavir.8NG214200, Pavir.5KG391000, Pavir.J657000, Pavir.1NG346900, Pavir.2NG607200, Pavir.J234100, Pavir.9NG855300,
Pavir.8KG099900, Pavir.J769400, Pavir.6NG113900, Pavir.6KG242700, Pavir.3NG051100, Pavir.J465100, Pavir.J549000, Pavir.3NG123600, Pavir.9NG016000, Pavir.5KG272400, Pavir.4KG270300, Pavir.5KG680600, Pavir.8NG072000, Pavir.5KG761300, Pavir.9KG494500, Pavir.9NG577900, Pavir.J049800, Pavir.2NG561900, Pavir.4KG363200, Pavir.2KG583400, Pavir.7NG426300, Pavir.7KG152300, Pavir.1KG052900, Pavir.J696200, Pavir.6NG042600,
Pavir.2NG298500, Pavir.9KG371600, Pavir.1NG389700, Pavir.8KG084500, Pavir.9KG155000, Pavir.2NG322700, Pavir.8KG057400, Pavir.2KG259900, Pavir.3KG003300, Pavir.3KG409900, Pavir.1NG415100, Pavir.5KG469800, Pavir.J613600, Pavir.6KG052200, Pavir.6NG153300, Pavir.5NG244200, Pavir.4KG206600, Pavir.J659800, Pavir.5NG612300, Pavir.6KG277800, Pavir.8NG261000, Pavir.7NG164900, Pavir.J297200, Pavir.7KG316400, Pavir.7NG062000,
Pavir.9KG003500, Pavir.5KG773900, Pavir.6KG031500, Pavir.6NG080000, Pavir.5KG454200, Pavir.5NG096300, Pavir.6KG412700, Pavir.7NG145000, Pavir.8NG247700, Pavir.3KG029800, Pavir.5KG731200, Pavir.2KG425000, Pavir.2NG583800, Pavir.3NG249100, Pavir.7NG056900, Pavir.9KG002500, Pavir.1NG470600, Pavir.4NG057100, Pavir.3KG240000, Pavir.5KG162100, Pavir.2NG419400, Pavir.2KG290500, Pavir.3KG128900, Pavir.J560300, Pavir.9NG800200,
Pavir.9NG749800, Pavir.6NG311800, Pavir.5NG153000, Pavir.9KG586900, Pavir.9NG758800, Pavir.8KG370900, Pavir.2NG591100, Pavir.7NG234500, Pavir.2KG114700, Pavir.2NG108600, Pavir.9KG613900, Pavir.J482300, Pavir.3KG537300, Pavir.1KG523500, Pavir.5NG123800, Pavir.4KG230100, Pavir.6KG181200, Pavir.7KG334700, Pavir.5KG456200, Pavir.9NG430300, Pavir.5KG269700, Pavir.2NG156000, Pavir.6NG245300, Pavir.4KG190500, Pavir.4NG322300,
Pavir.2KG389200, Pavir.2KG198800, Pavir.2NG135900, Pavir.4NG104200, Pavir.2NG005200, Pavir.2NG502400, Pavir.2KG229800, Pavir.6NG192900, Pavir.7KG258200, Pavir.3NG261400, Pavir.6NG331100, Pavir.7NG307700, Pavir.8KG125200, Pavir.5NG422000, Pavir.9NG120200, Pavir.6KG054400, Pavir.6NG009400, Pavir.5NG058100, Pavir.1KG123400, Pavir.1NG145100, Pavir.2NG262000, Pavir.4KG077100, Pavir.2NG205200, Pavir.9KG524400, Pavir.8KG102800,
Pavir.2KG389600, Pavir.9KG214900, Pavir.7NG420400, Pavir.9NG013900, Pavir.1KG501900, Pavir.2KG382300, Pavir.3KG070200, Pavir.1NG546700, Pavir.1NG029000, Pavir.9NG678500, Pavir.6NG253800, Pavir.2KG531300, Pavir.4KG196700, Pavir.9KG627400, Pavir.2KG412200, Pavir.9NG488600, Pavir.5KG168400, Pavir.7KG369400, Pavir.6KG014700, Pavir.7NG157900, Pavir.5NG141900, Pavir.7KG117300, Pavir.7KG038700, Pavir.9NG849400, Pavir.6NG045200,
Pavir.3KG039000, Pavir.3NG108600, Pavir.2NG440300, Pavir.8KG162200, Pavir.5NG540000, Pavir.2KG162200, Pavir.2NG002100, Pavir.4NG185400, Pavir.7NG218800, Pavir.7KG147000, Pavir.1NG076600, Pavir.4KG119800, Pavir.1KG137300, Pavir.1KG219900, Pavir.9KG100000, Pavir.5NG510200, Pavir.1KG026100, Pavir.2KG276300, Pavir.9KG519100, Pavir.5KG062400, Pavir.7NG076300, Pavir.9NG602800, Pavir.1NG077400, Pavir.9NG572900, Pavir.9NG673300,
Pavir.3KG194100, Pavir.8NG114200, Pavir.J211000, Pavir.9NG222200, Pavir.6NG111800, Pavir.5NG628000, Pavir.9KG076100, Pavir.9NG307400, Pavir.8KG354100, Pavir.2NG009000, Pavir.4KG077600, Pavir.8NG031100, Pavir.5KG585300, Pavir.2KG132500, Pavir.5KG548000, Pavir.5KG020700, Pavir.J126000, Pavir.8KG101400, Pavir.5KG336900, Pavir.8NG043500, Pavir.9NG384800, Pavir.2NG231900, Pavir.J471300, Pavir.5KG139200, Pavir.3NG178000,
Pavir.9KG246000, Pavir.4NG010300, Pavir.9KG419900, Pavir.5KG196000, Pavir.2KG238700, Pavir.5KG258400, Pavir.3KG230700, Pavir.7NG248000, Pavir.2NG567600, Pavir.3KG410000, Pavir.7KG094100, Pavir.6NG024400, Pavir.5KG092900, Pavir.2NG221300, Pavir.2NG511800, Pavir.2KG578300, Pavir.6KG416000, Pavir.1NG131800, Pavir.5KG249000, Pavir.2KG302000, Pavir.9KG527400, Pavir.7NG184900, Pavir.4KG366100, Pavir.3KG449300, Pavir.1NG458000,
Pavir.3KG517700, Pavir.1KG223300, Pavir.9NG109900, Pavir.4KG214900, Pavir.9KG284100, Pavir.2KG260000, Pavir.3NG306400, Pavir.5NG297300, Pavir.7NG076000, Pavir.2NG295700, Pavir.7KG389500, Pavir.5NG309500, Pavir.7NG306800, Pavir.6NG289400, Pavir.1KG020900, Pavir.9NG271700, Pavir.4KG066200, Pavir.2NG043900, Pavir.7NG047800, Pavir.6NG196600, Pavir.3NG207300, Pavir.2NG353800, Pavir.2KG541500, Pavir.6KG088900, Pavir.7KG148100,
Pavir.4KG222900, Pavir.5KG630700, Pavir.7NG121900, Pavir.8NG193100, Pavir.8KG156700, Pavir.9KG486800, Pavir.7KG263400, Pavir.4NG014800, Pavir.2NG542500, Pavir.8KG020400, Pavir.5KG706800, Pavir.3KG498700, Pavir.4KG207300, Pavir.J083300, Pavir.1NG538500, Pavir.9KG267400, Pavir.5NG095500, Pavir.5KG730800, Pavir.2NG641400, Pavir.9KG127500, Pavir.4NG340500, Pavir.5NG430100, Pavir.2KG426700, Pavir.9NG712900, Pavir.9NG015500,
Pavir.7NG214000, Pavir.9KG633000, Pavir.7NG122200, Pavir.4NG009700, Pavir.6NG281900, Pavir.8KG308300, Pavir.6KG034000, Pavir.9NG804900, Pavir.2NG587400, Pavir.9NG841900, Pavir.2NG217300, Pavir.8KG384400, Pavir.6NG299600, Pavir.5NG546300, Pavir.6KG262700, Pavir.3KG563300, Pavir.8KG273100, Pavir.2NG510200, Pavir.2KG045900, Pavir.9NG076100, Pavir.5KG183700, Pavir.7KG002900, Pavir.2NG409700, Pavir.8KG237500, Pavir.2KG253900,
Pavir.2NG506400, Pavir.3NG163600, Pavir.2NG384600, Pavir.9NG603000, Pavir.9NG333600, Pavir.1KG177800, Pavir.2NG501100, Pavir.7NG448000, Pavir.8KG195700, Pavir.7NG364700, Pavir.8KG050300, Pavir.1KG227900, Pavir.3KG060700, Pavir.9NG134600, Pavir.3NG046400, Pavir.4NG083100, Pavir.8KG205200, Pavir.J571500, Pavir.2NG103500, Pavir.9NG586500, Pavir.2NG489200, Pavir.7KG358900, Pavir.3KG005000, Pavir.1KG227400, Pavir.6KG029700,
Pavir.5KG753600, Pavir.7NG079000, Pavir.6NG027600, Pavir.3KG272100, Pavir.6KG379500, Pavir.2KG280600, Pavir.5NG254800, Pavir.4NG037100, Pavir.9KG639000, Pavir.9NG592800, Pavir.5NG170100, Pavir.2KG521300, Pavir.J259700, Pavir.5NG267200, Pavir.5KG491300, Pavir.6NG243500, Pavir.1KG157500, Pavir.2KG033700, Pavir.1NG543600, Pavir.7KG030900, Pavir.1KG205900, Pavir.9KG564900, Pavir.J570000, Pavir.5NG541000, Pavir.6KG009600,
Pavir.5KG568000, Pavir.5KG655300, Pavir.4NG302900, Pavir.7KG188100, Pavir.9NG783700, Pavir.2KG428500, Pavir.9KG618900, Pavir.1NG043700, Pavir.9KG282300, Pavir.1KG228200, Pavir.4NG185500, Pavir.4NG123900, Pavir.1NG057300, Pavir.1KG371900, Pavir.9NG597900, Pavir.2NG564300, Pavir.J612000, Pavir.5KG732500, Pavir.8NG342400, Pavir.2NG424100, Pavir.9KG475500, Pavir.4KG301900, Pavir.3KG255000, Pavir.6KG392300, Pavir.1KG162800,
Pavir.7KG184500, Pavir.2KG351100, Pavir.8KG359600, Pavir.3KG008000, Pavir.2NG158800, Pavir.J705600, Pavir.4NG271300, Pavir.9KG505000, Pavir.3KG357600, Pavir.6KG014100, Pavir.5KG530400, Pavir.6NG041800, Pavir.9KG615800, Pavir.8KG287500, Pavir.2KG157900, Pavir.5NG283700, Pavir.4KG333200, Pavir.7NG367600, Pavir.2KG530400, Pavir.8KG299600, Pavir.1KG374100, Pavir.1NG275500, Pavir.3NG173200, Pavir.4KG264000, Pavir.7KG303500
